One subsystem of EMBL GEMs Microbacterium foliorum DSM 12966, a genome-scale metabolic model of Microbacterium foliorum DSM 12966: 5 reactions and 9 genes.
The model file names no subsystems; reactions are grouped by the subsystem or pathway that their identifiers have in BiGG, VMH, KEGG or MetaCyc, so a group may be only a fragment of its pathway.

1. Alanine racemase, EC 5.1.1.1
   L-Alanine ⇌ D-Alanine  (cytosol)
   Genes: alr or WP_045254472.1 or WP_045255023.1

2. L-alanine transaminase, EC 2.6.1.2
   2-Oxoglutarate + L-Alanine ⇌ L-Glutamate + Pyruvate  (cytosol)
   Genes: dapC

3. Aspartate transaminase, EC 2.6.1.1
   2-Oxoglutarate + L-Aspartate ⇌ L-Glutamate + Oxaloacetate  (cytosol)
   Genes: DXT68_RS13050 or yczR or DXT68_RS06225

4. L-aspartate oxidase, EC 1.4.3.2
   L-Aspartate + H2O + O2 → Hydrogen peroxide + Ammonium + Oxaloacetate  (cytosol)
   Genes: DXT68_RS05580

5. L-aspartase, EC 4.3.1.1
   L-Aspartate → Fumarate + Ammonium  (cytosol)
   Genes: DXT68_RS06865

Genes: alr, WP_045254472.1, WP_045255023.1, dapC, DXT68_RS05580, DXT68_RS06865, DXT68_RS13050, yczR, DXT68_RS06225

Subsystem: Alanine and Aspartate Metabolism